Il5
Organism: Mus musculus (translated from human by orthology)
Evidence: text mining, prediction, high-throughput screens or automatic expansion of pathway diagrams; not curated as such by hand
Identifier: P04401
Protein name: Interleukin-5

Text-mined or predicted regulation:
1. Tbp (TATA-box-binding protein) regulates transcription of Il5 [PAZAR, DoRothEA confidence D; PMID 11579103, 7592673, 7615560, 9234684]
2. Cebpg (CCAAT/enhancer-binding protein gamma) induces transcription of Il5 [ExTRI; PMID 11745390, 15271374]
3. Kat7 (Histone acetyltransferase KAT7) induces transcription of Il5 [ExTRI; PMID 15271374, 16922677]
4. Zbtb7a (Zinc finger and BTB domain-containing protein 7A) induces transcription of Il5 [ExTRI; PMID 409110, 4965008]
5. Bhlhe41 (Class E basic helix-loop-helix protein 41) induces transcription of Il5 [GEREDB; PMID 19881507]
6. Elf1 (ETS-related transcription factor Elf-1) induces transcription of Il5 [ExTRI; PMID 10212281]
7. Eomes (Eomesodermin homolog) induces transcription of Il5 [ExTRI; PMID 22118525]
8. Foxa2 (Hepatocyte nuclear factor 3-beta) induces transcription of Il5 [ExTRI; PMID 19074951]
9. Foxa3 (Hepatocyte nuclear factor 3-gamma) induces transcription of Il5 [ExTRI; PMID 19074951]
10. Hnf4a (Hepatocyte nuclear factor 4-alpha) induces transcription of Il5 [ExTRI; PMID 19074951]
11. Lef1 (Lymphoid enhancer-binding factor 1) represses transcription of Il5 [GEREDB; PMID 18445004]
12. Nfatc3 induces transcription of Il5 [GEREDB; PMID 12626567]
13. Nr1h3 (Oxysterols receptor LXR-alpha) induces transcription of Il5 [ExTRI; PMID 23150660]
14. Ppara (Peroxisome proliferator-activated receptor alpha) induces transcription of Il5 [GEREDB; PMID 19299749]
15. Prdm1 (PR domain zinc finger protein 1) induces transcription of Il5 [ExTRI; PMID 18250192]
16. Ssrp1 (FACT complex subunit SSRP1) induces transcription of Il5 [ExTRI; PMID 8704176]
17. Tp53 (Cellular tumor antigen p53) induces transcription of Il5 [ExTRI; PMID 14712090]
18. Znf287 (Zinc finger protein 287) induces transcription of Il5 [ExTRI; PMID 11093124]
19. Zxdc (Zinc finger protein ZXDC) induces transcription of Il5 [ExTRI; PMID 20684234]
20. Transcription factors without a cited paper, each regulates transcription of Il5: E2f1, Egr1, Stat1, Tal1 [PAZAR, DoRothEA confidence D]; Elf5 [ReMap, DoRothEA confidence D]